NAD metabolism in Sutterella wadsworthensis ERR1203961
Subsystem of AGORA2 Sutterella wadsworthensis ERR1203961, a genome-scale metabolic model of Sutterella wadsworthensis ERR1203961, version 2.01. It holds 9 reactions and 6 genes.

1. NAD Kinase (NADK), EC 2.7.1.23
   ATP + Nicotinamide adenine dinucleotide => ADP + proton + Nicotinamide adenine dinucleotide phosphate  (cytosol)
   Genes: ERR1203961.contigs.RAST.CDS.1175

2. NAD kinase (dTTP) (NADK2), EC 2.7.1.23
   dTTP + Nicotinamide adenine dinucleotide => dTDP + proton + Nicotinamide adenine dinucleotide phosphate  (cytosol)
   Genes: ERR1203961.contigs.RAST.CDS.1175

3. nicotinamidase (NNAM), EC 3.5.1.19
   Water + Nicotinamide => Nicotinate + Ammonium  (cytosol)
   Genes: ERR1203961.contigs.RAST.CDS.151

4. NAPRTase (NAPRT), EC 2.4.2.11
   proton + Nicotinate + 5-Phospho-alpha-D-ribose 1-diphosphate => Nicotinate D-ribonucleotide + Diphosphate  (cytosol)
   Genes: ERR1203961.contigs.RAST.CDS.1689

5. Nicotinate-Nucleotide Adenylyltransferase (NNATr), EC 2.7.7.1, 2.7.7.18
   ATP + proton + Nicotinate D-ribonucleotide => Deamino-NAD+ + Diphosphate  (cytosol)
   Genes: ERR1203961.contigs.RAST.CDS.1885

6. NAD synthase (nh3) (NADS1), EC 6.3.1.5, 6.3.5.1
   ATP + Deamino-NAD+ + Ammonium => AMP + proton + Nicotinamide adenine dinucleotide + Diphosphate  (cytosol)
   Genes: ERR1203961.contigs.RAST.CDS.944

7. NAD Synthase (Glutamine-Hydrolysing) (NADS2), EC 6.3.5.1
   ATP + Deamino-NAD+ + L-glutamine + Water => AMP + L-glutamate + proton + Nicotinamide adenine dinucleotide + Diphosphate  (cytosol)
   Genes: ERR1203961.contigs.RAST.CDS.944

8. Nicotinate-nucleotide dimethylbenzimidazole phosphoribosyltransferase (NNDMBRT), EC 2.4.2.21
   5,6-Dimethylbenzimidazole + Nicotinate D-ribonucleotide => N1-(5-Phospho-alpha-D-ribosyl)-5,6-dimethylbenzimidazole + proton + Nicotinate  (cytosol)

9. Nicotinate D-Ribonucleotide Phosphohydrolase (NT5C), EC 3.1.3.-, 3.1.3.5
   Water + Nicotinate D-ribonucleotide => Nicotinate D-ribonucleoside + hydrogenphosphate  (cytosol)
   Genes: ERR1203961.contigs.RAST.CDS.2191

Genes: ERR1203961.contigs.RAST.CDS.1175, ERR1203961.contigs.RAST.CDS.944, ERR1203961.contigs.RAST.CDS.1689, ERR1203961.contigs.RAST.CDS.151, ERR1203961.contigs.RAST.CDS.1885, ERR1203961.contigs.RAST.CDS.2191